Organism: Podargus strigoides. Proteins placed by automatic annotation (unreviewed entries).

Sub-pathway: AMP from adenine
Step 1 of 1: adenine phosphoribosyltransferase (EC 2.4.2.7). Genes: Aprt (PODSTR_R03450, A0A7L4GJC1)
  AMP + diphosphate = 5-phospho-alpha-D-ribose 1-diphosphate + adenine [RHEA:16609]

Sub-pathway: AMP from adenosine
Step 1 of 1: adenosine kinase (EC 2.7.1.20). Genes: Adk (PODSTR_R15624, A0A7L4GWT7)
  adenosine + ATP = AMP + ADP + H(+) [RHEA:20824]

Pathway: AMP biosynthesis via salvage pathway (purine metabolism) in Podargus strigoides.
